Organism: Rattus norvegicus (translated from human by orthology)

Regulation collected from pathway and interaction resources:
1. A0A0G2JSI8 regulates transcription of [this gene product] [ARACNe-GTEx, HTRIdb, ReMap, DoRothEA confidence C; PMID 20610535]
2. Foxp3 regulates transcription of [this gene product] [HTRIdb; PMID 20554955]
3. Binding partners, no direction known: Birc6 [HPRD, SPIKE; PMID 18329369]; Dtnbp1 [HINT, Lit-BM-17, SPIKE; PMID 33961781, 17043677, 26186194]; Exoc1 [DIP, HINT, IntAct, Lit-BM-17, SPIKE; PMID 19885391, 33961781, 17043677, 31413325, 19889837, 27173435, 17145710]; Exoc2 [HINT, InnateDB, Wang; PMID 17018283, 21241894]; Exoc3 [HINT, InnateDB; PMID 17018283, 33961781]; Exoc6 [HINT, Wang; PMID 25594178, 33961781]; Exoc7 [HINT, HPRD; PMID 12738960, 21241894, 12687004]

Target: Exoc4
Identifier: M0RBF8